L-isoleucine biosynthesis in Denitrobaculum tricleocarpae

Class: Amino-acid biosynthesis. Proteins placed by automatic annotation (unreviewed entries).

Sub-pathway: 2-oxobutanoate from pyruvate
Step 1 of 3: (R)-citramalate synthase (EC 2.3.3.21). Genes: FKG95_11325 (A0A545TU45)
  pyruvate + acetyl-CoA + H2O = (3R)-citramalate + CoA + H(+) [RHEA:19045]

Sub-pathway: L-isoleucine from 2-oxobutanoate
Step 1 of 4: acetolactate synthase (EC 2.2.1.6). Genes: FKG95_07580 (A0A545TXZ3), ilvN (FKG95_07585, A0A545TY21)
  2 pyruvate + H(+) = (2S)-2-acetolactate + CO2 [RHEA:25249]
Step 2 of 4: ketol-acid reductoisomerase (NADP(+)) (EC 1.1.1.86); ketol-acid reductoisomerase [NAD(P)(+)] (EC 1.1.1.383). Genes: ilvC (FKG95_07590, A0A545TXY5)
  (2R)-2,3-dihydroxy-3-methylbutanoate + NADP(+) = (2S)-2-acetolactate + NADPH + H(+) [RHEA:22068]
  (2R,3R)-2,3-dihydroxy-3-methylpentanoate + NADP(+) = (S)-2-ethyl-2-hydroxy-3-oxobutanoate + NADPH + H(+) [RHEA:13493]
Step 3 of 4: dihydroxy-acid dehydratase (EC 4.2.1.9). Genes: ilvD (FKG95_16830, A0A545TQ13)
  (2R,3R)-2,3-dihydroxy-3-methylpentanoate = (S)-3-methyl-2-oxopentanoate + H2O [RHEA:27694]
  (2R)-2,3-dihydroxy-3-methylbutanoate = 3-methyl-2-oxobutanoate + H2O [RHEA:24809]
Step 4 of 4: branched-chain-amino-acid transaminase (EC 2.6.1.42). Genes: ilvE (FKG95_11550, A0A545TU81)
  L-leucine + 2-oxoglutarate = 4-methyl-2-oxopentanoate + L-glutamate [RHEA:18321]
  L-valine + 2-oxoglutarate = 3-methyl-2-oxobutanoate + L-glutamate [RHEA:24813]
  L-isoleucine + 2-oxoglutarate = (S)-3-methyl-2-oxopentanoate + L-glutamate [RHEA:24801]
Step 4 of 4: branched-chain-amino-acid transaminase (EC 2.6.1.42). Genes: ilvE (FKG95_02955, A0A545U258)
  L-valine + 2-oxoglutarate = 3-methyl-2-oxobutanoate + L-glutamate [RHEA:24813]
  L-isoleucine + 2-oxoglutarate = (S)-3-methyl-2-oxopentanoate + L-glutamate [RHEA:24801]
  L-leucine + 2-oxoglutarate = 4-methyl-2-oxopentanoate + L-glutamate [RHEA:18321]
